Glycerophospholipid metabolism in Stutzerimonas nosocomialis
Subsystem of 1056496.3 (emmamglass/ProbioticsAndWomensHealth), a genome-scale metabolic model of Stutzerimonas nosocomialis. It holds 22 reactions and 28 genes.
The model file names no subsystems; reactions are grouped by the subsystem or pathway that their identifiers have in BiGG, VMH, KEGG or MetaCyc, so a group may be only a fragment of its pathway.
The model names genes by KEGG entries, such as psj:PSJM300_17295. These are probably homologs, not this organism's own genes.

1. Phsophatidyl-L-serine carboxy-lyase, EC 4.1.1.65
   H+ + ps_BS <=> Phosphatidylethanolamine + CO2  (cytosol)
   Genes: psj:PSJM300_17295 or lwl:FHG68_12300 or lbl:LBL_1850

2. S-Adenosyl-L-methionine:phosphatidylethanolamine N-methyltransferase, EC 2.1.1.17
   S-Adenosyl-L-methionine + Phosphatidylethanolamine <=> Phosphatidyl-N-methylethanolamine + S-Adenosyl-homocysteine + H+  (cytosol)
   Genes: dhd:Dhaf_1589

3. S-Adenosyl-L-Methionine:Phosphatidyl-N-Dimethylethanolamine N-Methyltransferase, EC 2.1.1.71
   Phosphatidyl-N-dimethylethanolamine + S-Adenosyl-L-methionine <=> Lecithin + S-Adenosyl-homocysteine + H+  (cytosol)
   Genes: dhd:Dhaf_1589

4. Phosphatidyl-N-Methylethanolamine N-Methyltransferase, EC 2.1.1.71
   S-Adenosyl-L-methionine + Phosphatidyl-N-methylethanolamine <=> S-Adenosyl-homocysteine + H+ + Phosphatidyl-N-dimethylethanolamine  (cytosol)
   Genes: dhd:Dhaf_1589

5. Phosphatidylcholine phosphatidohydrolase, EC 3.1.4.4
   H2O + Lecithin <=> H+ + Choline + 1,2-diacyl-sn-glycerol 3-phosphate  (cytosol)
   Genes: pfg:AB870_00235

6. CTP:phosphatidate cytidyltransferase, EC 2.7.7.41
   CTP + 1,2-diacyl-sn-glycerol 3-phosphate <=> PPi + CDP-diacylglycerol  (cytosol)
   Genes: psj:PSJM300_13970

7. CDPdiacylglycerol:sn-glycerol-3-phosphate 3-phosphatidyltransferase, EC 2.7.8.5
   Glycerol-3-phosphate + CDP-diacylglycerol <=> CMP + H+ + Phosphatidylglycerophosphate  (cytosol)
   Genes: pbm:CL52_08965

8. Phosphatidylglycerophosphate phosphohydrolase, EC 3.1.3.27
   Phosphatidylglycerophosphate + H2O <=> Phosphatidylglycerol + Phosphate  (cytosol)
   Genes: smaz:LH19_17195 or pae:PA4050

9. cardiolipin synthase, EC 2.7.8.-
   2 Phosphatidylglycerol <=> Cardiolipin + Glycerol  (cytosol)
   Genes: psj:PSJM300_09585 or acx:Achr_35530 or bsan:CHH28_12135 or pstu:UIB01_16440 or xph:XppCFBP6546_13635

10. Phosphatidylethanolamine phosphatidohydrolase, EC 3.1.4.4
   H2O + Phosphatidylethanolamine <=> H+ + Aminoethanol + 1,2-diacyl-sn-glycerol 3-phosphate  (cytosol)
   Genes: pfg:AB870_00235

11. Ethanolamine Ammonia-Lyase (Acetaldehyde-Forming), EC 4.3.1.7
   Aminoethanol => NH3 + Acetaldehyde  (cytosol)
   Genes: pstt:CH92_18095 or pstt:CH92_18090

12. CDPethanolamine:1,2-diacylglycerol ethanolaminephosphotransferase, EC 2.7.8.1
   CDPethanolamine + 1,2-Diacyl-sn-glycerol <=> CMP + H+ + Phosphatidylethanolamine  (cytosol)

13. L-2-Lysophosphatidylethanolamine aldehydohydrolase, EC 3.1.1.5
   L-1-Lysophosphatidylethanolamine + H2O <=> Carboxylic acid + H+ + Glycerophosphoethanolamine  (cytosol)
   Genes: dal:Dalk_2094 or rhg:EXZ61_03770

14. 1-Acyl-sn-glycero-3-phosphoethanolamine aldehydohydrolase, EC 3.1.1.5
   L-2-Lysophosphatidylethanolamine + H2O <=> Carboxylic acid + H+ + Glycerophosphoethanolamine  (cytosol)
   Genes: dal:Dalk_2094 or rhg:EXZ61_03770

15. 2-Lysophosphatidylcholine Acylhydrolase, EC 3.1.1.5
   2-Lysolecithin + H2O <=> Carboxylic acid + H+ + Glycerophosphocholine  (cytosol)
   Genes: dal:Dalk_2094 or rhg:EXZ61_03770

16. Sn-Glycero-3-Phosphocholine Glycerophosphohydrolase, EC 3.1.4.2, 3.1.4.46
   Glycerophosphocholine + H2O => Choline + H+ + Glycerol-3-phosphate  (cytosol)
   Genes: psj:PSJM300_12615 or glp:Glo7428_3320 or pmy:Pmen_0662 or psz:PSTAB_3978

17. 1.1.1.8-RXN, EC 1.1.1.94
   NAD + Glycerol-3-phosphate <=> NADH + H+ + Glycerone-phosphate  (cytosol)
   Genes: pstt:CH92_08870

18. Glycerol-3-Phosphate Dehydrogenase (Nad(P)+)-(Nadp), EC 1.1.1.94
   NADP + Glycerol-3-phosphate <=> NADPH + H+ + Glycerone-phosphate  (cytosol)
   Genes: pstt:CH92_08870

19. RXN-6841, EC 1.1.5.3, 1.1.99.5
   FAD + Glycerol-3-phosphate <=> Glycerone-phosphate + FADH2  (cytosol)
   Genes: mmai:sS8_5415 or pset:THL1_4379 or psc:A458_08580 or pdq:CL55_00004990 or salr:FQU85_09060

20. CTP:sn-glycerol-3-phosphate cytidylyltransferase, EC 2.7.7.39
   CTP + Glycerol-3-phosphate <=> PPi + CDPglycerol  (cytosol)

21. 2-Acyl-sn-glycero-3-phosphocholine acylhydrolase, EC 3.1.1.5
   3-Lysolecithin + H2O <=> H+ + Glycerophosphocholine + Fatty acid  (cytosol)
   Genes: dal:Dalk_2094 or rhg:EXZ61_03770

22. Glycerophosphodiester phosphodiesterase (Glycerophosphoethanolamine), EC 3.1.4.2, 3.1.4.46
   Glycerophosphoethanolamine + H2O => Glycerol-3-phosphate + Aminoethanol + H+  (cytosol)
   Genes: psj:PSJM300_12615 or glp:Glo7428_3320 or pmy:Pmen_0662 or psz:PSTAB_3978

Genes: psj:PSJM300_12615, glp:Glo7428_3320, pmy:Pmen_0662, psz:PSTAB_3978, pstt:CH92_08870, mmai:sS8_5415, pset:THL1_4379, psc:A458_08580, pdq:CL55_00004990, salr:FQU85_09060, smaz:LH19_17195, pae:PA4050, pbm:CL52_08965, psj:PSJM300_17295, lwl:FHG68_12300, lbl:LBL_1850, psj:PSJM300_13970, psj:PSJM300_09585, acx:Achr_35530, bsan:CHH28_12135, pstu:UIB01_16440, xph:XppCFBP6546_13635, dhd:Dhaf_1589, pfg:AB870_00235, pstt:CH92_18095, pstt:CH92_18090, dal:Dalk_2094, rhg:EXZ61_03770